Pathway: C5-Branched dibasic acid metabolism - Klebsiella huaxiensis
KEGG pathway klw00660
Organism: Klebsiella huaxiensis (Prokaryotes > Bacteria > Enterobacteria > Klebsiella)
The steps and any description are KEGG's general ones. This genome's genes are matched to them by orthology.
Class: Metabolism > Carbohydrate metabolism

[Isoleucine biosynthesis, pyruvate => 2-oxobutanoate (module M00535, partly present)]
Step 1: Pyruvate => (R)-2-Methylmalate. Reaction R07399. No gene is listed for this step.
Step 2: (R)-2-Methylmalate <=> 2-Methylmaleate. (R)-2-Methylmalate <=> 2-Methylmaleate + H2O (R03896, EC 4.2.1.35). Catalysed by 3-isopropylmalate/(R)-2-methylmalate dehydratase large subunit: leuC (DA718_23865); 3-isopropylmalate/(R)-2-methylmalate dehydratase small subunit: leuD (DA718_23870).
Step 3: 2-Methylmaleate <=> D-erythro-3-Methylmalate. 2-Methylmaleate + H2O <=> D-erythro-3-Methylmalate (R03898, EC 4.2.1.35). Catalysed by 3-isopropylmalate/(R)-2-methylmalate dehydratase large subunit: leuC; 3-isopropylmalate/(R)-2-methylmalate dehydratase small subunit: leuD.
Step 4: D-erythro-3-Methylmalate <=> 2-Oxobutanoate. 2-Oxobutanoate + CO2 + NADH + H+ <=> D-erythro-3-Methylmalate + NAD+ (R00994, EC 1.1.1.85). Catalysed by 3-isopropylmalate dehydrogenase: leuB (DA718_23860).

[Further reactions]
  Pyruvate => Parapyruvate. Parapyruvate <=> 2 Pyruvate (R00008, EC 4.1.3.17). Catalysed by 4-hydroxy-4-methyl-2-oxoglutarate aldolase: DA718_28530.
  Pyruvate => (S)-2-Acetolactate. (S)-2-Acetolactate + CO2 <=> 2 Pyruvate (R00226, EC 2.2.1.6). Catalysed by acetolactate synthase I/II/III large subunit: ilvB (DA718_00435), ilvI (DA718_23840), DA718_28590; acetolactate synthase I/III small subunit: ilvN (DA718_00430), ilvN (DA718_23835); acetolactate synthase II small subunit: ilvM (DA718_28585).
  L-threo-3-Methylaspartate <=> L-Glutamate (R00262, EC 5.4.99.1). Catalysed by methylaspartate mutase sigma subunit: DA718_19605; methylaspartate mutase epsilon subunit: DA718_19615.
  Itaconate <=> Itaconyl-CoA. ATP + Itaconate + CoA <=> ADP + Orthophosphate + Itaconyl-CoA (R02404, EC 6.2.1.5). Catalysed by succinyl-CoA synthetase alpha subunit: sucD (DA718_19705); succinyl-CoA synthetase beta subunit: DA718_19710.
  L-threo-3-Methylaspartate => Mesaconate. L-threo-3-Methylaspartate <=> Mesaconate + Ammonia (R03696, EC 4.3.1.2). Catalysed by methylaspartate ammonia-lyase: DA718_19620.
